Two-component system - Corynebacterium lujinxingii
KEGG pathway cluj02020
Organism: Corynebacterium lujinxingii (Prokaryotes > Bacteria > Actinomycetota > Corynebacterium)
Derived from the reference map by orthology, which does not show that the pathway is active here.
Class: Environmental Information Processing > Signal transduction

Two-component signal transduction systems enable bacteria to sense, respond, and adapt to changes in their environment or in their intracellular state. Each two-component system consists of a sensor protein-histidine kinase (HK) and a response regulator (RR). In the prototypical two-component pathway, the sensor HK phosphorylates its own conserved His residue in response to a signal(s) in the environment. Subsequently, the phosphoryl group of HK is transferred onto a specific Asp residue on the RR. The activated RR can then effect changes in cellular physiology, often by regulating gene expression. Two-component pathways thus often enable cells to sense and respond to stimuli by inducing changes in transcription.

[Interactions and regulation (reference wiring, genes placed by orthology)]
Orthophosphate is linked to IAU68_01105 [senX3] (relation type not given).
IAU68_01105 [senX3] activates IAU68_01110 [regX3] by phosphorylation.
IAU68_01110 [regX3] induces expression of pstS/IAU68_10455 [pstS] and IAU68_01105 [senX3].
IAU68_03175 [mprB] activates IAU68_03170 [mprA] by phosphorylation.
IAU68_03170 [mprA] induces expression of IAU68_03180 [pepD].
IAU68_02415 [mtrB] activates IAU68_02410 [mtrA] by phosphorylation.
IAU68_02410 [mtrA] induces expression of dnaA.

[Genes]
IAU68_00590: alkaline phosphatase D family protein [K01113; EC 3.1.3.1]
IAU68_05260: alkaline phosphatase D family protein [K01113; EC 3.1.3.1]
IAU68_01105: sensor histidine kinase [K07768; EC 2.7.13.3]
IAU68_01110: response regulator transcription factor [K07776]
pstS (IAU68_09590): phosphate ABC transporter substrate-binding protein PstS [K02040]
IAU68_10455: substrate-binding domain-containing protein [K02040]
IAU68_06170: heme A synthase [K02259; EC 1.17.99.9]
IAU68_03175: HAMP domain-containing histidine kinase [K07653; EC 2.7.13.3]
IAU68_03170: response regulator transcription factor [K07669]
IAU68_03180: trypsin-like peptidase domain-containing protein [K08372; EC 3.4.21.-]
IAU68_02415: HAMP domain-containing protein [K07654; EC 2.7.13.3]
IAU68_02410: response regulator transcription factor [K07670]
dnaA (IAU68_00005): chromosomal replication initiator protein DnaA [K02313]
IAU68_01480: metal ABC transporter substrate-binding protein [K11601]
IAU68_01475: metal ABC transporter ATP-binding protein [K11603; EC 7.2.2.5]
IAU68_01470: metal ABC transporter permease [K11602]
IAU68_04305: HAMP domain-containing histidine kinase [K18351; EC 2.7.13.3]
IAU68_00855: TadA family conjugal transfer-associated ATPase [K02283; EC 7.4.2.8]
IAU68_00860: type II secretion system F family protein [K12510]
glnA (IAU68_08195): type I glutamate--ammonia ligase [K01915; EC 6.3.1.2]
IAU68_08260: glutamine synthetase [K01915; EC 6.3.1.2]
IAU68_00815: Crp/Fnr family transcriptional regulator [K10914]
IAU68_08310: low molecular weight phosphotyrosine protein phosphatase [K25307; EC 3.1.3.48]
wecB (IAU68_08555): UDP-N-acetylglucosamine 2-epimerase (non-hydrolyzing) [K01791; EC 5.1.3.14]
wecC (IAU68_08550): UDP-N-acetyl-D-mannosamine dehydrogenase [K02472; EC 1.1.1.336]
